Organism: Miscanthus sinensis
Source: MapMan bin assignment (PLAZA 5.0)

Genes assigned to this bin (2):
- Misin07G050400
- Misin08G050000

MapMan bin: Protein homeostasis > ubiquitin-proteasome system > ubiquitin-fold protein deconjugation > ubiquitin deconjugation > OTU deubiquitinase activities > deubiquitinase (OTU2)
Identifier: 19.2.3.1.2.2
Parent bin: Protein homeostasis > ubiquitin-proteasome system > ubiquitin-fold protein deconjugation > ubiquitin deconjugation > OTU deubiquitinase activities
